Organism: Brassica oleracea
Source: MapMan bin assignment (PLAZA 5.0)

Genes assigned to this bin (1):
- BolC3t13512H

MapMan bin: Cytoskeleton organisation > microfilament network > actin polymerisation > SCAR/WAVE ARP2/3-activating complex > component PIROGI
Identifier: 20.2.2.2.1
Parent bin: Cytoskeleton organisation > microfilament network > actin polymerisation > SCAR/WAVE ARP2/3-activating complex
